# Folate biosynthesis - Actinia tenebrosa (Australian red waratah sea anemone)
KEGG pathway aten00790
Organism: Actinia tenebrosa (Australian red waratah sea anemone) (Eukaryotes > Animals > other Eumetazoa > Cnidarians)
The steps and any description are KEGG's general ones. This genome's genes are matched to them by orthology.
Class: Metabolism > Metabolism of cofactors and vitamins

Tetrahydrobiopterin biosynthesis, GTP => BH4 (module M00842, complete in this genome):
1. GTP => Formamidopyrimidine nucleoside triphosphate. GTP + H2O <=> Formamidopyrimidine nucleoside triphosphate (R00428, EC 3.5.4.16). Catalysed by GTP cyclohydrolase IA: 116287705.
2. Formamidopyrimidine nucleoside triphosphate => 2,5-Diaminopyrimidine nucleoside triphosphate. Formamidopyrimidine nucleoside triphosphate + H2O <=> 2,5-Diaminopyrimidine nucleoside triphosphate + Formate (R05046, EC 3.5.4.16). Catalysed by GTP cyclohydrolase IA: 116287705.
3. 2,5-Diaminopyrimidine nucleoside triphosphate <=> 2,5-Diamino-6-(5'-triphosphoryl-3',4'-trihydroxy-2'-oxopentyl)-amino-4-oxopyrimidine (R05048, EC 3.5.4.16). Catalysed by GTP cyclohydrolase IA: 116287705.
4. 2,5-Diamino-6-(5'-triphosphoryl-3',4'-trihydroxy-2'-oxopentyl)-amino-4-oxopyrimidine => 7,8-Dihydroneopterin 3'-triphosphate. 7,8-Dihydroneopterin 3'-triphosphate + H2O <=> 2,5-Diamino-6-(5'-triphosphoryl-3',4'-trihydroxy-2'-oxopentyl)-amino-4-oxopyrimidine (R04639, EC 3.5.4.16). Catalysed by GTP cyclohydrolase IA: 116287705.
5. 7,8-Dihydroneopterin 3'-triphosphate => 6-Pyruvoyltetrahydropterin. 7,8-Dihydroneopterin 3'-triphosphate <=> 6-Pyruvoyltetrahydropterin + Triphosphate (R04286, EC 4.2.3.12). Catalysed by 6-pyruvoyltetrahydropterin/6-carboxytetrahydropterin synthase: 116308994.
6. 6-Pyruvoyltetrahydropterin => Tetrahydrobiopterin. Tetrahydrobiopterin + 2 NADP+ <=> 6-Pyruvoyltetrahydropterin + 2 NADPH + 2 H+ (R08208, EC 1.1.1.153). Catalysed by sepiapterin reductase: 116287122.

Molybdenum cofactor biosynthesis, GTP => molybdenum cofactor (module M00880, complete in this genome):
1. GTP => (8S)-3',8-Cyclo-7,8-dihydroguanosine 5'-triphosphate. GTP + S-Adenosyl-L-methionine + Reduced acceptor <=> (8S)-3',8-Cyclo-7,8-dihydroguanosine 5'-triphosphate + 5'-Deoxyadenosine + L-Methionine + Acceptor (R09394, EC 4.1.99.22). Catalysed by GTP 3',8-cyclase / cyclic pyranopterin monophosphate synthase: 116302503.
2. (8S)-3',8-Cyclo-7,8-dihydroguanosine 5'-triphosphate => Precursor Z. (8S)-3',8-Cyclo-7,8-dihydroguanosine 5'-triphosphate + H2O <=> Precursor Z + Diphosphate (R11372, EC 4.6.1.17). Catalysed by GTP 3',8-cyclase / cyclic pyranopterin monophosphate synthase: 116302503.
3. Precursor Z => Molybdopterin. Precursor Z + 2 Thiocarboxy-[sulfur-carrier protein] <=> Molybdopterin + 2 Sulfur-carrier protein (R09395, EC 2.8.1.12). Catalysed by molybdopterin synthase catalytic subunit: 116301155.
4. Molybdopterin => Adenylated molybdopterin. ATP + Molybdopterin <=> Diphosphate + Adenylated molybdopterin (R09726, EC 2.7.7.75). Catalysed by gephyrin: 116294904, 116287056.
5. Adenylated molybdopterin => Molybdoenzyme molybdenum cofactor. Adenylated molybdopterin + Molybdate <=> Molybdoenzyme molybdenum cofactor + AMP + H2O (R09735, EC 2.10.1.1). Catalysed by gephyrin: 116294904, 116287056.

Tetrahydrofolate biosynthesis, GTP => THF (module M00126, partly present):
1. GTP => Formamidopyrimidine nucleoside triphosphate. Reaction R00428 (116287705), as in step 1 of module M00842.
2. Formamidopyrimidine nucleoside triphosphate => 2,5-Diaminopyrimidine nucleoside triphosphate. Reaction R05046 (116287705), as in step 2 of module M00842.
3. 2,5-Diaminopyrimidine nucleoside triphosphate => 2,5-Diamino-6-(5'-triphosphoryl-3',4'-trihydroxy-2'-oxopentyl)-amino-4-oxopyrimidine. Reaction R05048 (116287705), as in step 3 of module M00842.
4. 2,5-Diamino-6-(5'-triphosphoryl-3',4'-trihydroxy-2'-oxopentyl)-amino-4-oxopyrimidine => 7,8-Dihydroneopterin 3'-triphosphate. Reaction R04639 (116287705), as in step 4 of module M00842.
5. 7,8-Dihydroneopterin 3'-triphosphate => Dihydroneopterin phosphate. Reaction R04638. No gene is listed for this step.
6. Dihydroneopterin phosphate => 7,8-Dihydroneopterin. Reaction R04621. No gene is listed for this step.
Alternative to steps 5-6: 7,8-Dihydroneopterin 3'-triphosphate => 7,8-Dihydroneopterin. 7,8-Dihydroneopterin 3'-triphosphate + 3 H2O <=> 7,8-Dihydroneopterin + 3 Orthophosphate (R04620, EC 3.1.3.1). Catalysed by alkaline phosphatase: 116286956, 116293322; alkaline phosphatase D: 116289916.
7. 7,8-Dihydroneopterin => 6-(Hydroxymethyl)-7,8-dihydropterin. Reaction R03504. No gene is listed for this step.
8. 6-(Hydroxymethyl)-7,8-dihydropterin => 6-Hydroxymethyl-7,8-dihydropterin diphosphate. Reaction R03503. No gene is listed for this step.
9. From the product of step 7: 6-(Hydroxymethyl)-7,8-dihydropterin => Dihydropteroate. Reaction R03066. No gene is listed for this step.
10. From the product of step 8: 6-Hydroxymethyl-7,8-dihydropterin diphosphate => Dihydropteroate. Reaction R03067. No gene is listed for this step.
11. Dihydropteroate => Dihydrofolate. ATP + Dihydropteroate + L-Glutamate <=> ADP + Orthophosphate + Dihydrofolate (R02237, EC 6.3.2.17). Catalysed by folylpolyglutamate synthase: 116304038.
12. Dihydrofolate <=> Tetrahydrofolate. Tetrahydrofolate + NAD+ <=> Dihydrofolate + NADH + H+ (R00936, EC 1.5.1.3). Catalysed by dihydrofolate reductase: 116293457. Alternatively: Tetrahydrofolate + NADP+ <=> Dihydrofolate + NADPH + H+ (R00939, EC 1.5.1.3). Catalysed by dihydrofolate reductase: 116293457.

Further reactions:
7,8-Dihydroneopterin 3'-triphosphate => 6-Carboxy-5,6,7,8-tetrahydropterin. 7,8-Dihydroneopterin 3'-triphosphate + H2O <=> 6-Carboxy-5,6,7,8-tetrahydropterin + Acetaldehyde + Triphosphate (R09959, EC 4.1.2.50). Catalysed by 6-pyruvoyltetrahydropterin/6-carboxytetrahydropterin synthase: 116308994.
Dihydrofolate <=> Folate. Dihydrofolate + NAD+ <=> Folate + NADH + H+ (R02235, EC 1.5.1.3). Catalysed by dihydrofolate reductase: 116293457.
Folate => Tetrahydrofolate. Tetrahydrofolate + 2 NAD+ <=> Folate + 2 NADH + 2 H+ (R00937, EC 1.5.1.3). Catalysed by dihydrofolate reductase: 116293457.
Tetrahydrofolate <=> THF-L-glutamate. ATP + Tetrahydrofolate + L-Glutamate <=> ADP + Orthophosphate + THF-L-glutamate (R00942, EC 6.3.2.17). Catalysed by folylpolyglutamate synthase: 116304038.
Folate => Tetrahydrofolate. Tetrahydrofolate + 2 NADP+ <=> Folate + 2 NADPH + 2 H+ (R00940, EC 1.5.1.3). Catalysed by dihydrofolate reductase: 116293457.
Dihydrofolate <=> Folate. Dihydrofolate + NADP+ <=> Folate + NADPH + H+ (R02236, EC 1.5.1.3). Catalysed by dihydrofolate reductase: 116293457.
6-Pyruvoyltetrahydropterin => 6-Lactoyl-5,6,7,8-tetrahydropterin. 6-Lactoyl-5,6,7,8-tetrahydropterin + NADP+ <=> 6-Pyruvoyltetrahydropterin + NADPH + H+ (R04285, EC 1.1.1.184). Catalysed by carbonyl reductase 1: 116296802, 116298141.
6-Lactoyl-5,6,7,8-tetrahydropterin => Tetrahydrobiopterin. Tetrahydrobiopterin + NADP+ <=> 6-Lactoyl-5,6,7,8-tetrahydropterin + NADPH + H+ (R01813, EC 1.1.1.153). Catalysed by sepiapterin reductase: 116287122.
Tetrahydrobiopterin => 4a-Hydroxytetrahydrobiopterin. L-Phenylalanine + Tetrahydrobiopterin + Oxygen <=> L-Tyrosine + 4a-Hydroxytetrahydrobiopterin (R07211, EC 1.14.16.1). Catalysed by phenylalanine-4-hydroxylase: 116292256.
4a-Hydroxytetrahydrobiopterin => Dihydrobiopterin. 4a-Hydroxytetrahydrobiopterin <=> Dihydrobiopterin + H2O (R04734, EC 4.2.1.96). Catalysed by 4a-hydroxytetrahydrobiopterin dehydratase: 116295311, 116287585.
Dihydrobiopterin <=> Tetrahydrobiopterin. Dihydrobiopterin + NADH + H+ <=> Tetrahydrobiopterin + NAD+ (R01793, EC 1.5.1.34). Catalysed by dihydropteridine reductase: 116299613.
Dihydrobiopterin <=> Tetrahydrobiopterin. Dihydrobiopterin + NADPH + H+ <=> Tetrahydrobiopterin + NADP+ (R01794, EC 1.5.1.34). Catalysed by dihydropteridine reductase: 116299613.
7,8-Dihydrobiopterin => Tetrahydrobiopterin. Tetrahydrobiopterin + NADP+ <=> 7,8-Dihydrobiopterin + NADPH + H+ (R11765, EC 1.5.1.3). Catalysed by dihydrofolate reductase: 116293457.
Sepiapterin => 7,8-Dihydrobiopterin. 7,8-Dihydrobiopterin + NADP+ <=> Sepiapterin + NADPH + H+ (R02975, EC 1.1.1.153, 1.1.1.184). Catalysed by sepiapterin reductase: 116287122; carbonyl reductase 1: 116296802, 116298141.
6-Pyruvoyltetrahydropterin => 6-(1'-Hydroxy-2'-oxopropyl)-tetrahydropterin. 6-(1'-Hydroxy-2'-oxopropyl)-tetrahydropterin + NADP+ <=> 6-Pyruvoyltetrahydropterin + NADPH + H+ (R11763, EC 1.1.1.153). Catalysed by sepiapterin reductase: 116287122.
Molybdoenzyme molybdenum cofactor => Thio-molybdenum cofactor. Molybdoenzyme molybdenum cofactor + L-Cysteine + Reduced acceptor + H+ <=> Thio-molybdenum cofactor + L-Alanine + H2O + Acceptor (R11583, EC 2.8.1.9). Catalysed by molybdenum cofactor sulfurtransferase: 116296706.
THF-polyglutamate <=> THF-polyglutamate. ATP + THF-polyglutamate(n) + L-Glutamate <=> ADP + Orthophosphate + THF-polyglutamate(n+1) (R04241, EC 6.3.2.17). Catalysed by folylpolyglutamate synthase: 116304038.
THF-polyglutamate => Tetrahydrofolate. THF-polyglutamate + (n-1) H2O <=> Tetrahydrofolate + (n-1) L-Glutamate (R04242, EC 3.4.19.9). Catalysed by gamma-glutamyl hydrolase: 116288702, 116291157, 116308884, 116302182.

Other genes on the map:
[EC:3.1.3.1]

Modules complete in this genome:
Tetrahydrobiopterin biosynthesis, GTP => BH4 (M00842)
Molybdenum cofactor biosynthesis, GTP => molybdenum cofactor (M00880)
